Pentose phosphate pathway in Schleiferia thermophila str Yellowstone
Subsystem of EMBL GEMs Schleiferia thermophila str Yellowstone, a genome-scale metabolic model of Schleiferia thermophila str Yellowstone. It holds 7 reactions and 6 genes.
The model file names no subsystems; reactions are grouped by the subsystem or pathway that their identifiers have in BiGG, VMH, KEGG or MetaCyc, so a group may be only a fragment of its pathway.

1. Ribose-5-phosphate isomerase (RPI), EC 5.3.1.6
   Alpha-D-Ribose 5-phosphate ⇌ D-Ribulose 5-phosphate  (cytosol)
   Genes: WP_037359263.1

2. Ribulose 5-phosphate 3-epimerase (RPE), EC 5.1.3.1
   D-Ribulose 5-phosphate ⇌ D-Xylulose 5-phosphate  (cytosol)
   Genes: WP_037355814.1

3. Transketolase (TKT1), EC 2.2.1.1
   Alpha-D-Ribose 5-phosphate + D-Xylulose 5-phosphate ⇌ Glyceraldehyde 3-phosphate + Sedoheptulose 7-phosphate  (cytosol)
   Genes: WP_037356240.1 and WP_037357025.1

4. Transaldolase (TALA), EC 2.2.1.2
   Glyceraldehyde 3-phosphate + Sedoheptulose 7-phosphate ⇌ D-Erythrose 4-phosphate + D-Fructose 6-phosphate  (cytosol)
   Genes: WP_037356614.1

5. Sedoheptulose 1,7-bisphosphate D-glyceraldehyde-3-phosphate-lyase (FBA3), EC 4.1.2.13
   Sedoheptulose 1,7-bisphosphate ⇌ Dihydroxyacetone phosphate + D-Erythrose 4-phosphate  (cytosol)

6. Transketolase (TKT2), EC 2.2.1.1
   D-Erythrose 4-phosphate + D-Xylulose 5-phosphate ⇌ D-Fructose 6-phosphate + Glyceraldehyde 3-phosphate  (cytosol)
   Genes: WP_037356240.1 and WP_037357025.1

7. Phosphofructokinase (s7p) (PFK_3), EC 2.7.1.11
   ATP + Sedoheptulose 7-phosphate → ADP + H+ + Sedoheptulose 1,7-bisphosphate  (cytosol)
   Genes: WP_037359937.1